N-acetylneuraminate degradation in Paenibacillus albus

Class: Amino-sugar metabolism. Proteins placed by automatic annotation (unreviewed entries).

Sub-pathway: D-fructose 6-phosphate from N-acetylneuraminate
Step 5 of 5: glucosamine-6-phosphate deaminase (EC 3.5.99.6). Genes: nagB (EJC50_11700, A0A3Q8X4L1)
  alpha-D-glucosamine 6-phosphate + H2O = beta-D-fructose 6-phosphate + NH4(+) [RHEA:12172]
